Teichoic acid biosynthesis in Cohnella abietis

Class: Cell wall biogenesis. Proteins placed by automatic annotation (unreviewed entries).

Member: N-acetylglucosaminyldiphosphoundecaprenol N-acetyl-beta-D-mannosaminyltransferase (EC 2.4.1.187). Genes: KCTCHS21_55910 (A0A3T1DDM5)
  UDP-N-acetyl-alpha-D-mannosamine + N-acetyl-alpha-D-glucosaminyl-di-trans,octa-cis-undecaprenyl diphosphate = N-acetyl-beta-D-mannosaminyl-(1->4)-N-acetyl-alpha-D-glucosaminyl di-trans,octa-cis-undecaprenyl diphosphate + UDP + H(+) [RHEA:16053]
